GDP-L-fucose biosynthesis via de novo pathway in Daphnia barbata

Class: Nucleotide-sugar biosynthesis. Proteins placed by automatic annotation (unreviewed entries).

Other members. Genes: EOG090X09NN (A0A4Y7M3R2)
